# RNA processing > RNA 3'-end processing > mRNA polyadenylation > Cleavage Stimulatory Factor (CstF) complex > component CstF64/Rna15

Organism: Salvia bowleyana
Source: MapMan bin assignment (PLAZA 5.0)

Genes assigned to this bin (2):
- SalBow8G2839
- SalBow4G1869

Identifier: 16.3.1.3.2
Parent bin: RNA processing > RNA 3'-end processing > mRNA polyadenylation > Cleavage Stimulatory Factor (CstF) complex
